Pathway: Oxidative phosphorylation - Gordonia insulae
KEGG pathway gom00190
Organism: Gordonia insulae (Prokaryotes > Bacteria > Actinomycetota > Gordonia)
Derived from the reference map by orthology, which does not show that the pathway is active here.
Class: Metabolism > Energy metabolism

Reactions
* Succinate + Quinone => Fumarate + Hydroquinone. Quinone + Succinate <=> Hydroquinone + Fumarate (R02164, EC 1.3.5.1). Catalysed by succinate dehydrogenase flavoprotein subunit: sdhA_1 (D7316_00374), sdhA_2 (D7316_01484); succinate dehydrogenase iron-sulfur subunit: frdB (D7316_00375), sdhB (D7316_01485); succinate dehydrogenase cytochrome b subunit: sdhC (D7316_01482); succinate dehydrogenase membrane anchor subunit: D7316_01483.
* Ubiquinone + NADH + H+ => Ubiquinol + NAD+. Ubiquinone + NADH + H+ + 4 H+ <=> Ubiquinol + NAD+ + 4 H+ (R11945, EC 7.1.1.2). Catalysed by NADH-quinone oxidoreductase subunit A: nuoA (D7316_03324); NADH-quinone oxidoreductase subunit B: nuoB (D7316_03325); NADH-quinone oxidoreductase subunit C: nuoC (D7316_03326); NADH-quinone oxidoreductase subunit D: nuoD (D7316_03327); NADH-quinone oxidoreductase subunit E: nuoE (D7316_03328); NADH-quinone oxidoreductase subunit F: nuoF (D7316_03329); NADH-quinone oxidoreductase subunit G: nuoG (D7316_03330); NADH-quinone oxidoreductase subunit H: nuoH (D7316_03331); NADH-quinone oxidoreductase subunit I: nuoI (D7316_03332); NADH-quinone oxidoreductase subunit J: nuoJ (D7316_03333); NADH-quinone oxidoreductase subunit K: D7316_03334; NADH-quinone oxidoreductase subunit L: nuoL (D7316_03335); NADH-quinone oxidoreductase subunit M: nuoM (D7316_03336); NADH-quinone oxidoreductase subunit N: nuoN (D7316_03337).

Other genes on the map
* ndbB_1 (D7316_00286): Demethylphylloquinone reductase NdbB [K03885; EC 1.6.5.9]
* D7316_01233: NADH dehydrogenase-like protein [K03885; EC 1.6.5.9]
* ndbB_3 (D7316_03098): Demethylphylloquinone reductase NdbB [K03885; EC 1.6.5.9]
* D7316_05097: NADH dehydrogenase-like protein [K03885; EC 1.6.5.9]
* qcrA (D7316_00231): Cytochrome bc1 complex Rieske iron-sulfur subunit [K03890; EC 7.1.1.8]
* qcrB (D7316_00230): Cytochrome bc1 complex cytochrome b subunit [K03891; EC 7.1.1.8]
* qcrC (D7316_00232): Cytochrome bc1 complex cytochrome c subunit [K03889; EC 7.1.1.8]
* ctaB (D7316_00897): Protoheme IX farnesyltransferase [K02257; EC 2.5.1.141]
* ctaF (D7316_00228): Cytochrome c oxidase polypeptide 4 [K27109; EC 7.1.1.9]
* ctaE (D7316_00233): putative cytochrome c oxidase subunit 3 [K02276; EC 7.1.1.9]
* ctaD (D7316_05407): putative cytochrome c oxidase subunit 1 [K02274; EC 7.1.1.9]
* ctaC (D7316_00227): Cytochrome c oxidase subunit 2 [K02275; EC 7.1.1.9]
* ctaA (D7316_00900): Heme A synthase [K02259; EC 1.17.99.9]
* appC (D7316_02329): Cytochrome bd-II ubiquinol oxidase subunit 1 [K00425; EC 7.1.1.7]
* cydB (D7316_02328): Cytochrome bd-I ubiquinol oxidase subunit 2 [K00426; EC 7.1.1.7]
* atpA (D7316_01338): ATP synthase subunit alpha [K02111; EC 7.1.2.2, 7.2.2.1]
* atpD (D7316_01336): ATP synthase subunit beta [K02112; EC 7.1.2.2, 7.2.2.1]
* atpG (D7316_01337): ATP synthase gamma chain [K02115]
* atpFH (D7316_01339): ATP synthase subunit b-delta [K02109, K02113]
* atpC (D7316_01335): ATP synthase epsilon chain [K02114]
* atpB (D7316_01342): ATP synthase subunit a [K02108]
* atpF (D7316_01340): ATP synthase subunit b [K02109]
* atpH (D7316_01341): ATP synthase subunit c [K02110]
* ppa (D7316_04463): Inorganic pyrophosphatase [K01507; EC 3.6.1.1]
* ppk (D7316_00061): Polyphosphate kinase [K00937; EC 2.7.4.1]
* D7316_01263: hypothetical protein [K22468; EC 2.7.4.34]
* D7316_02749: hypothetical protein [K22468; EC 2.7.4.34]
* D7316_04167: hypothetical protein [K22468; EC 2.7.4.34]

Modules complete in this genome
* NADH:quinone oxidoreductase, prokaryotes (M00144)
* Succinate dehydrogenase, prokaryotes (M00149)
* Cytochrome bc1 complex respiratory unit (M00151)
* Cytochrome c oxidase, prokaryotes (M00155)
* F-type ATPase, prokaryotes and chloroplasts (M00157)
